DNA replication in Alishewanella agri BL06

Class: Genetic information processing. Proteins placed by automatic annotation (unreviewed entries).

Member: ribonucleoside-diphosphate reductase (EC 1.17.4.1). Genes: AGRI_03104 (I9P589)
  a 2'-deoxyribonucleoside 5'-diphosphate + [thioredoxin]-disulfide + H2O = a ribonucleoside 5'-diphosphate + [thioredoxin]-dithiol [RHEA:23252]
Other members. Genes: nrdB (AGRI_03109, I9DV25)
